Pathway: Methane metabolism - Paenibacillus sonchi
KEGG pathway pson00680
Organism: Paenibacillus sonchi (Prokaryotes > Bacteria > Bacilli > Paenibacillus)
Projected from a reference pathway through KEGG orthologs, so not all of it need apply to this organism.
Class: Metabolism > Energy metabolism

[Formaldehyde assimilation, ribulose monophosphate pathway (module M00345, complete in this genome)]
1. D-Ribulose 5-phosphate + Formaldehyde <=> D-arabino-Hex-3-ulose 6-phosphate (R05338, EC 4.1.2.43). Catalysed by 3-hexulose-6-phosphate synthase: hxlA (JI735_07210).
2. D-arabino-Hex-3-ulose 6-phosphate <=> D-Fructose 6-phosphate (R05339, EC 5.3.1.27). Catalysed by 6-phospho-3-hexuloisomerase: hxlB (JI735_07205).
3. D-Fructose 6-phosphate => D-Fructose 1,6-bisphosphate. ATP + D-Fructose 6-phosphate <=> ADP + D-Fructose 1,6-bisphosphate (R00756, EC 2.7.1.11). Catalysed by 6-phosphofructokinase 1: pfkA (JI735_21670); 6-phosphofructokinase 2: JI735_18755.
4. D-Fructose 1,6-bisphosphate <=> D-Glyceraldehyde 3-phosphate. D-Fructose 1,6-bisphosphate <=> Glycerone phosphate + D-Glyceraldehyde 3-phosphate (R01068, EC 4.1.2.13). Catalysed by fructose-bisphosphate aldolase, class I: JI735_20750; fructose-bisphosphate aldolase, class II: fba (JI735_09245), JI735_33280.

[Serine biosynthesis, glycerate-3P => serine (module M00020, complete in this genome)]
1. 3-Phospho-D-glycerate => 3-Phosphonooxypyruvate. 3-Phospho-D-glycerate + NAD+ <=> 3-Phosphonooxypyruvate + NADH + H+ (R01513, EC 1.1.1.95). Catalysed by D-3-phosphoglycerate dehydrogenase / 2-oxoglutarate reductase: JI735_30330.
2. 3-Phosphonooxypyruvate => O-Phospho-L-serine. O-Phospho-L-serine + 2-Oxoglutarate <=> 3-Phosphonooxypyruvate + L-Glutamate (R04173, EC 2.6.1.52). Catalysed by phosphoserine aminotransferase: serC (JI735_18880).
3. O-Phospho-L-serine => L-Serine. O-Phospho-L-serine + H2O <=> L-Serine + Orthophosphate (R00582, EC 3.1.3.3). Catalysed by phosphoserine phosphatase: JI735_26250.

[Further reactions]
  Glycine => L-Serine. 5,10-Methylenetetrahydrofolate + Glycine + H2O <=> Tetrahydrofolate + L-Serine (R00945, EC 2.1.2.1). Catalysed by glycine hydroxymethyltransferase: JI735_06400.
  2-Phospho-D-glycerate <=> Phosphoenolpyruvate. 2-Phospho-D-glycerate <=> Phosphoenolpyruvate + H2O (R00658, EC 4.2.1.11). Catalysed by enolase 1/2/3: eno (JI735_09570).
  Phosphoenolpyruvate => Oxaloacetate. Orthophosphate + Oxaloacetate <=> H2O + Phosphoenolpyruvate + CO2 (R00345, EC 4.1.1.31). Catalysed by phosphoenolpyruvate carboxylase: ppc (JI735_04985).
  Oxaloacetate => (S)-Malate. (S)-Malate + NAD+ <=> Oxaloacetate + NADH + H+ (R00342, EC 1.1.1.37). Catalysed by malate dehydrogenase: mdh (JI735_20500).
  Acetate <=> Acetyl phosphate. ATP + Acetate <=> ADP + Acetyl phosphate (R00315, EC 2.7.2.1). Catalysed by acetate kinase: JI735_29915.
  Acetate <=> Acetyl-CoA. ATP + Acetate + CoA <=> AMP + Diphosphate + Acetyl-CoA (R00235, EC 6.2.1.1). Catalysed by acetyl-CoA synthetase: JI735_13125, acsA (JI735_27320).
  (2R)-3-Sulfolactate => 3-Sulfopyruvate. (2R)-3-Sulfolactate + NAD+ <=> 3-Sulfopyruvate + NADH + H+ (R07136, EC 1.1.1.37). Catalysed by malate dehydrogenase: mdh.
  D-Fructose 1,6-bisphosphate => D-Fructose 6-phosphate. D-Fructose 1,6-bisphosphate + H2O <=> D-Fructose 6-phosphate + Orthophosphate (R00762, EC 3.1.3.11). Catalysed by fructose-1,6-bisphosphatase II: glpX (JI735_14635).
  L-Serine => 5,10-Methylenetetrahydromethanopterin. L-Serine + 5,6,7,8-Tetrahydromethanopterin <=> 5,10-Methylenetetrahydromethanopterin + Glycine + H2O (R09099, EC 2.1.2.1). Catalysed by glycine hydroxymethyltransferase: JI735_06400.
  2-Phospho-D-glycerate <=> 3-Phospho-D-glycerate (R01518, EC 5.4.2.11, 5.4.2.12). Catalysed by 2,3-bisphosphoglycerate-dependent phosphoglycerate mutase: gpmA (JI735_03000), JI735_14920, JI735_15135, JI735_28350; 2,3-bisphosphoglycerate-independent phosphoglycerate mutase: JI735_09565; 2,3-bisphosphoglycerate-dependent phosphoglycerate mutase: JI735_14755.
  CO2 => Formate. CO2 + Hydrogen <=> Formate (R12754, EC 1.17.98.5). Catalysed by formate dehydrogenase (hydrogenase) / hydrogen-dependent carbon dioxide reductase: fdhF (JI735_26730); iron hydrogenase HydA2: JI735_26720; FeS-containing electron transfer protein: JI735_26715, JI735_26725.
  Acetyl-CoA => Pyruvate. 2 Reduced ferredoxin + Acetyl-CoA + CO2 + 2 H+ <=> 2 Oxidized ferredoxin + Pyruvate + CoA (R01196, EC 1.2.7.1). Catalysed by pyruvate ferredoxin oxidoreductase alpha subunit: JI735_26600; pyruvate ferredoxin oxidoreductase gamma subunit: JI735_26605.
  Coenzyme F420 => Reduced coenzyme F420. Coenzyme F420 + Hydrogen <=> Reduced coenzyme F420 (R03025, EC 1.12.98.1). Catalysed by coenzyme F420 hydrogenase subunit beta: JI735_17225.
  S-(Hydroxymethyl)glutathione => S-Formylglutathione. S-(Hydroxymethyl)glutathione + NAD+ <=> S-Formylglutathione + NADH + H+ (R06983, EC 1.1.1.284). Catalysed by S-(hydroxymethyl)glutathione dehydrogenase / alcohol dehydrogenase: JI735_25605.

[Modules complete in this genome]
  Serine biosynthesis, glycerate-3P => serine (M00020)
  Formaldehyde assimilation, ribulose monophosphate pathway (M00345)
